Pathway: Fatty acid degradation - Halococcus dombrowskii
KEGG pathway hdo00071
Organism: Halococcus dombrowskii (Prokaryotes > Archaea > Methanobacteriota > Halococcus)
Projected from a reference pathway through KEGG orthologs, so not all of it need apply to this organism.
Class: Metabolism > Lipid metabolism

## beta-Oxidation (module M00087, partly present)
1. Palmitoyl-CoA => trans-Hexadec-2-enoyl-CoA. Palmitoyl-CoA + FAD <=> trans-Hexadec-2-enoyl-CoA + FADH2 (R01279, EC 1.3.8.7). Catalysed by acyl-CoA dehydrogenase: MUK72_06065, MUK72_07140, MUK72_08805, MUK72_17190, MUK72_17205.
2. trans-Hexadec-2-enoyl-CoA <=> (S)-3-Hydroxyhexadecanoyl-CoA. Reaction R04738. No gene is listed for this step.
3. (S)-3-Hydroxyhexadecanoyl-CoA <=> 3-Oxopalmitoyl-CoA. Reaction R04737. No gene is listed for this step.
4. 3-Oxopalmitoyl-CoA <=> Tetradecanoyl-CoA + Acetyl-CoA. Tetradecanoyl-CoA + Acetyl-CoA <=> CoA + 3-Oxopalmitoyl-CoA (R03991, EC 2.3.1.16). Catalysed by acetyl-CoA acyltransferase: MUK72_03355, MUK72_06070, MUK72_10050.
5. Tetradecanoyl-CoA => trans-Tetradec-2-enoyl-CoA. Tetradecanoyl-CoA + FAD <=> trans-Tetradec-2-enoyl-CoA + FADH2 (R03990, EC 1.3.8.7). Catalysed by acyl-CoA dehydrogenase: MUK72_06065, MUK72_07140, MUK72_08805, MUK72_17190, MUK72_17205.
6. trans-Tetradec-2-enoyl-CoA <=> (S)-3-Hydroxytetradecanoyl-CoA. Reaction R04740. No gene is listed for this step.
7. (S)-3-Hydroxytetradecanoyl-CoA <=> 3-Oxotetradecanoyl-CoA. Reaction R04739. No gene is listed for this step.
8. 3-Oxotetradecanoyl-CoA <=> Lauroyl-CoA + Acetyl-CoA. Lauroyl-CoA + Acetyl-CoA <=> CoA + 3-Oxotetradecanoyl-CoA (R03858, EC 2.3.1.16). Catalysed by acetyl-CoA acyltransferase: MUK72_03355, MUK72_06070, MUK72_10050.
9. Lauroyl-CoA => 2-trans-Dodecenoyl-CoA. Lauroyl-CoA + FAD <=> 2-trans-Dodecenoyl-CoA + FADH2 (R03857, EC 1.3.8.7). Catalysed by acyl-CoA dehydrogenase: MUK72_06065, MUK72_07140, MUK72_08805, MUK72_17190, MUK72_17205.
10. 2-trans-Dodecenoyl-CoA <=> (S)-3-Hydroxydodecanoyl-CoA. Reaction R04170. No gene is listed for this step.
11. (S)-3-Hydroxydodecanoyl-CoA <=> 3-Oxododecanoyl-CoA. Reaction R04741. No gene is listed for this step.
12. 3-Oxododecanoyl-CoA <=> Decanoyl-CoA + Acetyl-CoA. Decanoyl-CoA + Acetyl-CoA <=> CoA + 3-Oxododecanoyl-CoA (R04742, EC 2.3.1.16). Catalysed by acetyl-CoA acyltransferase: MUK72_03355, MUK72_06070, MUK72_10050.
13. Decanoyl-CoA => trans-Dec-2-enoyl-CoA. Decanoyl-CoA + FAD <=> trans-Dec-2-enoyl-CoA + FADH2 (R04754, EC 1.3.8.7). Catalysed by acyl-CoA dehydrogenase: MUK72_06065, MUK72_07140, MUK72_08805, MUK72_17190, MUK72_17205.
14. trans-Dec-2-enoyl-CoA <=> (S)-Hydroxydecanoyl-CoA. Reaction R04744. No gene is listed for this step.
15. (S)-Hydroxydecanoyl-CoA <=> 3-Oxodecanoyl-CoA. Reaction R04743. No gene is listed for this step.
16. 3-Oxodecanoyl-CoA <=> Octanoyl-CoA + Acetyl-CoA. Octanoyl-CoA + Acetyl-CoA <=> CoA + 3-Oxodecanoyl-CoA (R03778, EC 2.3.1.16). Catalysed by acetyl-CoA acyltransferase: MUK72_03355, MUK72_06070, MUK72_10050.
17. Octanoyl-CoA => trans-Oct-2-enoyl-CoA. Octanoyl-CoA + FAD <=> trans-Oct-2-enoyl-CoA + FADH2 (R03777, EC 1.3.8.7). Catalysed by acyl-CoA dehydrogenase: MUK72_06065, MUK72_07140, MUK72_08805, MUK72_17190, MUK72_17205.
18. trans-Oct-2-enoyl-CoA <=> (S)-3-Hydroxyoctanoyl-CoA. Reaction R04746. No gene is listed for this step.
19. (S)-3-Hydroxyoctanoyl-CoA <=> 3-Oxooctanoyl-CoA. Reaction R04745. No gene is listed for this step.
20. 3-Oxooctanoyl-CoA <=> Hexanoyl-CoA + Acetyl-CoA. Hexanoyl-CoA + Acetyl-CoA <=> CoA + 3-Oxooctanoyl-CoA (R04747, EC 2.3.1.16). Catalysed by acetyl-CoA acyltransferase: MUK72_03355, MUK72_06070, MUK72_10050.
21. Hexanoyl-CoA => trans-Hex-2-enoyl-CoA. Hexanoyl-CoA + FAD <=> trans-Hex-2-enoyl-CoA + FADH2 (R04751, EC 1.3.8.7). Catalysed by acyl-CoA dehydrogenase: MUK72_06065, MUK72_07140, MUK72_08805, MUK72_17190, MUK72_17205.
22. trans-Hex-2-enoyl-CoA <=> (S)-Hydroxyhexanoyl-CoA. Reaction R04749. No gene is listed for this step.
23. (S)-Hydroxyhexanoyl-CoA <=> 3-Oxohexanoyl-CoA. Reaction R04748. No gene is listed for this step.
24. 3-Oxohexanoyl-CoA <=> Butanoyl-CoA + Acetyl-CoA. Acetyl-CoA + Butanoyl-CoA <=> CoA + 3-Oxohexanoyl-CoA (R01177, EC 2.3.1.16, 2.3.1.9). Catalysed by acetyl-CoA C-acetyltransferase: MUK72_09295, MUK72_10225, MUK72_11585, MUK72_17280; acetyl-CoA acyltransferase: MUK72_03355, MUK72_06070, MUK72_10050.
25. Butanoyl-CoA => Crotonoyl-CoA. Butanoyl-CoA + FAD <=> FADH2 + Crotonoyl-CoA (R01175, EC 1.3.8.7). Catalysed by acyl-CoA dehydrogenase: MUK72_06065, MUK72_07140, MUK72_08805, MUK72_17190, MUK72_17205.
26. Crotonoyl-CoA <=> (S)-3-Hydroxybutanoyl-CoA. Reaction R03026. No gene is listed for this step.
27. (S)-3-Hydroxybutanoyl-CoA <=> Acetoacetyl-CoA. Reaction R01975. No gene is listed for this step.
28. Acetoacetyl-CoA <=> Acetyl-CoA. 2 Acetyl-CoA <=> CoA + Acetoacetyl-CoA (R00238, EC 2.3.1.16, 2.3.1.9). Catalysed by acetyl-CoA C-acetyltransferase: MUK72_09295, MUK72_10225, MUK72_11585, MUK72_17280; acetyl-CoA acyltransferase: MUK72_03355, MUK72_06070, MUK72_10050.

## Further reactions
- Hexadecanoic acid <=> Palmitoyl-CoA. ATP + Hexadecanoic acid + CoA <=> AMP + Palmitoyl-CoA + Diphosphate (R01280, EC 6.2.1.3). Catalysed by long-chain-fatty-acid---CoA ligase: MUK72_03370, MUK72_07150, MUK72_10030, MUK72_10045, MUK72_10395, MUK72_10500, MUK72_11825.
- Glutaryl-CoA => Crotonoyl-CoA. Glutaryl-CoA + FAD <=> FADH2 + Crotonoyl-CoA + CO2 (R02487, EC 1.3.8.6). Catalysed by glutaryl-CoA dehydrogenase: MUK72_03495.
- Primary alcohol <=> Aldehyde. Primary alcohol + NAD+ <=> Aldehyde + NADH + H+ (R00623, EC 1.1.1.1). Catalysed by alcohol dehydrogenase: MUK72_03300, MUK72_08765.
- Aldehyde <=> Fatty acid. Aldehyde + NAD+ + H2O <=> Fatty acid + NADH + H+ (R00631, EC 1.2.1.3). Catalysed by aldehyde dehydrogenase (NAD+): MUK72_08750, MUK72_10350, MUK72_11595.

## Modules complete in this genome
- beta-Oxidation, acyl-CoA synthesis (M00086)
